MapMan bin: Photosynthesis > photophosphorylation > cytochrome b6/f complex > assembly > CCS cytochrome f/c6 maturation system (system II)
Species: Ananas comosus
Database: MapMan bin assignment (PLAZA 5.0)
Identifier: 1.1.2.9.2
Parent bin: Photosynthesis > photophosphorylation > cytochrome b6/f complex > assembly
Child terms with annotated genes: Photosynthesis > photophosphorylation > cytochrome b6/f complex > assembly > CCS cytochrome f/c6 maturation system (system II) > assembly factor (Ccs1/CcsB) (1); Photosynthesis > photophosphorylation > cytochrome b6/f complex > assembly > CCS cytochrome f/c6 maturation system (system II) > assembly factor (Ccs5/CcdA) (1)

Photosynthesis > photophosphorylation > cytochrome b6/f complex > assembly > CCS cytochrome f/c6 maturation system (system II) > assembly factor (Ccs1/CcsB) (1):
LOC109715495

Photosynthesis > photophosphorylation > cytochrome b6/f complex > assembly > CCS cytochrome f/c6 maturation system (system II) > assembly factor (Ccs5/CcdA) (1):
Aco021752
